# Protein modification > cysteine disulfide formation > endoplasmic reticulum > protein disulfide isomerase (PDI-S)

Organism: Cardamine hirsuta
Source: MapMan bin assignment (PLAZA 5.0)

Genes assigned to this bin (1):
- CARHR142860

Identifier: 18.12.1.6
Parent bin: Protein modification > cysteine disulfide formation > endoplasmic reticulum
